Organism: Bacillus salacetis. Proteins placed by automatic annotation (unreviewed entries).

Sub-pathway: 1-deoxy-D-xylulose 5-phosphate from D-glyceraldehyde 3-phosphate and pyruvate
Step 1 of 1: 1-deoxy-D-xylulose-5-phosphate synthase (EC 2.2.1.7). Genes: dxs (D3H55_11180, A0A3A1R2M9)
  D-glyceraldehyde 3-phosphate + pyruvate + H(+) = 1-deoxy-D-xylulose 5-phosphate + CO2 [RHEA:12605]

Pathway: 1-deoxy-D-xylulose 5-phosphate biosynthesis (metabolic intermediate biosynthesis) in Bacillus salacetis.
